A KEGG organism pathway
Organism: Calycomorphotria hydatis (Prokaryotes > Bacteria > Planctomycetota > Calycomorphotria)
The steps and any description are KEGG's general ones. This genome's genes are matched to them by orthology.

[Reaction sequence 1 (genes listed for only part of it)]
Step 1: Acetyl-CoA + Oxaloacetate <=> Citrate. Citrate + CoA <=> Acetyl-CoA + H2O + Oxaloacetate (R00351, EC 2.3.3.1, 2.3.3.5). Catalysed by citrate synthase: citZ (V22_13750), prpC2 (V22_17140).
Step 2: Citrate <=> cis-Aconitate. Citrate <=> cis-Aconitate + H2O (R01325, EC 4.2.1.3). Catalysed by aconitate hydratase: acn (V22_27090).
Step 3: cis-Aconitate <=> Isocitrate. Isocitrate <=> cis-Aconitate + H2O (R01900, EC 4.2.1.3). Catalysed by aconitate hydratase: acn.
Step 4: Isocitrate => Glyoxylate. Reaction R00479. No gene is listed for this step.
Step 5: Acetyl-CoA + Glyoxylate => (S)-Malate. Reaction R00472 or R00473 then R10612. No gene is listed for this step.
Step 6: (S)-Malate <=> Oxaloacetate. (S)-Malate + NAD+ <=> Oxaloacetate + NADH + H+ (R00342, EC 1.1.1.37). Catalysed by malate dehydrogenase: mdh (V22_30920).

[Further reactions]
  Acetyl-CoA => Acetoacetyl-CoA. 2 Acetyl-CoA <=> CoA + Acetoacetyl-CoA (R00238, EC 2.3.1.16, 2.3.1.9). Catalysed by acetyl-CoA C-acetyltransferase: fadI (V22_22440).
  Glycine => L-Serine. 5,10-Methylenetetrahydrofolate + Glycine + H2O <=> Tetrahydrofolate + L-Serine (R00945, EC 2.1.2.1). Catalysed by glycine hydroxymethyltransferase: glyA (V22_32920).
  Hydroxypyruvate => D-Glycerate. D-Glycerate + NAD+ <=> Hydroxypyruvate + NADH + H+ (R01388, EC 1.1.1.26). Catalysed by glyoxylate reductase: ghrB (V22_26300).
  Glycine => Ammonia. Glycine + Tetrahydrofolate + NAD+ <=> 5,10-Methylenetetrahydrofolate + Ammonia + CO2 + NADH + H+ (R01221, EC 1.4.1.27). Catalysed by glycine cleavage system P protein (glycine dehydrogenase) subunit 1: gcvPA (V22_26910); glycine cleavage system P protein (glycine dehydrogenase) subunit 2: gcvPB (V22_26900); dihydrolipoyl dehydrogenase: lpdA (V22_15610), lpd3 (V22_38220); glycine cleavage system T protein (aminomethyltransferase): gcvT (V22_29520); glycine cleavage system H protein: gcvH_1 (V22_12570), gcvH_2 (V22_26920).
  Glycolate <=> Glyoxylate. Glycolate + NAD+ <=> Glyoxylate + NADH + H+ (R00717, EC 1.1.1.26). Catalysed by glyoxylate reductase: ghrB.
  L-Glutamate => L-Glutamine. ATP + L-Glutamate + Ammonia <=> ADP + Orthophosphate + L-Glutamine (R00253, EC 6.3.1.2). Catalysed by glutamine synthetase: glnII (V22_05360), glnA_1 (V22_11160), glnA_2 (V22_33490).
  L-Glutamine + 2-Oxoglutarate => L-Glutamate. 2 L-Glutamate + 2 Oxidized ferredoxin <=> L-Glutamine + 2-Oxoglutarate + 2 Reduced ferredoxin + 2 H+ (R00021, EC 1.4.7.1). Catalysed by glutamate synthase (ferredoxin): gltB_2 (V22_32770).
  Hydroxypyruvate <=> 2-Hydroxy-3-oxopropanoate (R01394, EC 5.3.1.22). Catalysed by hydroxypyruvate isomerase: hyi_1 (V22_09690).
  D-Glycerate => 2-Phospho-D-glycerate. D-Glycerate + ATP <=> 2-Phospho-D-glycerate + ADP (R08572, EC 2.7.1.165). Catalysed by glycerate 2-kinase: ttuD (V22_26000).
  Acetate => Acetyl-CoA. ATP + Acetate + CoA <=> AMP + Diphosphate + Acetyl-CoA (R00235, EC 6.2.1.1). Catalysed by acetyl-CoA synthetase: acsA (V22_38350).
  4-Hydroxy-2-oxoglutarate <=> Pyruvate + Glyoxylate (R00470, EC 4.1.3.42). Catalysed by 2-dehydro-3-deoxyphosphogluconate aldolase / (4S)-4-hydroxy-2-oxoglutarate aldolase: eda (V22_11140).
  N-Formylderivatives => Formate. N-Formyl-L-glutamate + H2O <=> Formate + L-Glutamate (R00525, EC 3.5.1.68). Catalysed by N-formylglutamate deformylase: V22_03910.
  N-Formylderivatives => Formate. 10-Formyltetrahydrofolate + H2O <=> Formate + Tetrahydrofolate (R00944, EC 3.5.1.10). Catalysed by formyltetrahydrofolate deformylase: purU (V22_17990).

This pathway is Glyoxylate and dicarboxylate metabolism - Calycomorphotria hydatis.
KEGG pathway chya00630
Class: Metabolism > Carbohydrate metabolism

[Modules complete in this genome]
  Glycine cleavage system (M00621)
